# Ubiquinone and other terpenoid-quinone biosynthesis - Myxococcus landrumensis
KEGG pathway mlan00130
Organism: Myxococcus landrumensis (Prokaryotes > Bacteria > Myxococcota > Myxococcus)
Derived from the reference map by orthology, which does not show that the pathway is active here.
Only part of this genome's gene assignments is listed here.
Class: Metabolism > Metabolism of cofactors and vitamins

Menaquinone biosynthesis, chorismate (+ polyprenyl-PP) => menaquinol (module M00116, partly present)
(1) Chorismate <=> Isochorismate (R01717, EC 5.4.4.2). Catalysed by menaquinone-specific isochorismate synthase: JY572_04555.
(2) Isochorismate => 2-Succinyl-5-enolpyruvyl-6-hydroxy-3-cyclohexene-1-carboxylate. Isochorismate + 2-Oxoglutarate <=> 2-Succinyl-5-enolpyruvyl-6-hydroxy-3-cyclohexene-1-carboxylate + CO2 (R08165, EC 2.2.1.9). Catalysed by 2-succinyl-5-enolpyruvyl-6-hydroxy-3-cyclohexene-1-carboxylate synthase: menD (JY572_04560).
(3) 2-Succinyl-5-enolpyruvyl-6-hydroxy-3-cyclohexene-1-carboxylate => (1R,6R)-6-Hydroxy-2-succinylcyclohexa-2,4-diene-1-carboxylate. 2-Succinyl-5-enolpyruvyl-6-hydroxy-3-cyclohexene-1-carboxylate <=> (1R,6R)-6-Hydroxy-2-succinylcyclohexa-2,4-diene-1-carboxylate + Pyruvate (R08166, EC 4.2.99.20). Catalysed by 2-succinyl-6-hydroxy-2,4-cyclohexadiene-1-carboxylate synthase: menH (JY572_04565).
(4) (1R,6R)-6-Hydroxy-2-succinylcyclohexa-2,4-diene-1-carboxylate => 2-Succinylbenzoate. 2-Succinylbenzoate + H2O <=> (1R,6R)-6-Hydroxy-2-succinylcyclohexa-2,4-diene-1-carboxylate (R04031, EC 4.2.1.113). Catalysed by o-succinylbenzoate synthase: menC (JY572_04575).
(5) 2-Succinylbenzoate => 2-Succinylbenzoyl-CoA. ATP + 2-Succinylbenzoate + CoA <=> AMP + Diphosphate + 2-Succinylbenzoyl-CoA (R04030, EC 6.2.1.26). Catalysed by o-succinylbenzoate---CoA ligase: menE (JY572_04580).
(6) 2-Succinylbenzoyl-CoA <=> 1,4-Dihydroxy-2-naphthoyl-CoA. Reaction R07263.
(7) 1,4-Dihydroxy-2-naphthoyl-CoA => 1,4-Dihydroxy-2-naphthoate. Reaction R07262.
(8) 1,4-Dihydroxy-2-naphthoate + all-trans-Polyprenyl diphosphate => Demethylmenaquinol. Reaction R10757.
(9) Demethylmenaquinol => Menaquinol. Demethylmenaquinol + S-Adenosyl-L-methionine <=> Menaquinol + S-Adenosyl-L-homocysteine (R09736, EC 2.1.1.163). Catalysed by demethylmenaquinone methyltransferase / 2-methoxy-6-polyprenyl-1,4-benzoquinol methylase: ubiE (JY572_04545).

Further reactions
- 2-Methoxy-6-all-trans-polyprenyl-1,4-benzoquinol => 5-Methoxy-2-methyl-3-(all-trans-polyprenyl)benzene-1,4-diol. S-Adenosyl-L-methionine + 2-Methoxy-6-all-trans-polyprenyl-1,4-benzoquinol <=> S-Adenosyl-L-homocysteine + 5-Methoxy-2-methyl-3-(all-trans-polyprenyl)benzene-1,4-diol (R09737, EC 2.1.1.201). Catalysed by demethylmenaquinone methyltransferase / 2-methoxy-6-polyprenyl-1,4-benzoquinol methylase: ubiE.
- 2-Polyprenyl-6-methoxy-1,4-benzoquinone + S-Adenosyl-L-methionine <=> 2-Polyprenyl-3-methyl-6-methoxy-1,4-benzoquinone + S-Adenosyl-L-homocysteine (R08774). Catalysed by demethylmenaquinone methyltransferase / 2-methoxy-6-polyprenyl-1,4-benzoquinol methylase: ubiE.
